Organism: Tistrella mobilis KA081020-065. Proteins placed by automatic annotation (unreviewed entries).

Sub-pathway: 1-deoxy-D-xylulose 5-phosphate from D-glyceraldehyde 3-phosphate and pyruvate
Step 1 of 1: 1-deoxy-D-xylulose-5-phosphate synthase (EC 2.2.1.7). Genes: dxs (TMO_0966, I3TJ67)
  D-glyceraldehyde 3-phosphate + pyruvate + H(+) = 1-deoxy-D-xylulose 5-phosphate + CO2 [RHEA:12605]

Pathway: 1-deoxy-D-xylulose 5-phosphate biosynthesis (metabolic intermediate biosynthesis) in Tistrella mobilis KA081020-065.
